Teichoic acid biosynthesis - Aristophania vespae
KEGG pathway bomb00552
Organism: Aristophania vespae (Prokaryotes > Bacteria > Alphaproteobacteria > Aristophania)
Genes are placed on KEGG's reference pathway by orthology. The organism may not use every step.
Class: Metabolism > Glycan biosynthesis and metabolism

Teichoic acids (TAs) are a class of cell surface glycopolymers found in the cell wall of Gram-positive bacteria. They are anionic polymers consisting of glycerol phosphate (GroP) or ribitol phosphate (RboP) repeat units linked by phosphodiester bonds. There are two types of teichoic acids: wall teichoic acid (WTA), which is attached to peptidoglycan by a disaccharide linkage unit, and lipoteichoic acid (LTA), which is attached to the plasma membrane by the Glc-DAG anchor. The repat units of both WTA and LTA may further be modified by glycosyl residues and/or D-alanine esters, generating structural variations.

Reactions:
di-trans,poly-cis-Undecaprenyl diphosphate => di-trans,poly-cis-Undecaprenyl phosphate. di-trans,poly-cis-Undecaprenyl diphosphate + H2O <=> di-trans,poly-cis-Undecaprenyl phosphate + Orthophosphate (R05627, EC 3.6.1.27). Catalysed by undecaprenyl-diphosphatase: GT348_04765.
